A KEGG organism pathway
Organism: Campylobacter helveticus (Prokaryotes > Bacteria > Campylobacterota > Campylobacter)
The steps and any description are KEGG's general ones. This genome's genes are matched to them by orthology.

[Reactions]
  Phenol => 4-Hydroxybenzoate. 4-Hydroxybenzoate <=> Phenol + CO2 (R01238, EC 4.1.1.61). Catalysed by flavin prenyltransferase: ubiX (CHELV3228_0409).
  Benzonitrile => Benzoate. Benzonitrile + 2 H2O <=> Benzoate + Ammonia (R05591, EC 3.5.5.1). Catalysed by nitrilase: CHELV3228_0445.

This pathway is Aminobenzoate degradation - Campylobacter helveticus.
KEGG pathway chv00627
Class: Metabolism > Xenobiotics biodegradation and metabolism
